Photosynthesis > photophosphorylation > chlororespiration > NADH dehydrogenase-like (NDH) complex > electron donor-binding subcomplex E > component NdhU
Petunia axillaris, MapMan bin assignment (PLAZA 5.0)

Identifier: 1.1.8.1.5.3
Parent bin: Photosynthesis > photophosphorylation > chlororespiration > NADH dehydrogenase-like (NDH) complex > electron donor-binding subcomplex E

Genes assigned to this bin (1):
- Peaxi162Scf00596g00105
